Carbon fixation pathways in prokaryotes - Poseidonibacter lekithochrous
KEGG pathway alk00720
Organism: Poseidonibacter lekithochrous (Prokaryotes > Bacteria > Campylobacterota > Poseidonibacter)
Projected from a reference pathway through KEGG orthologs, so not all of it need apply to this organism.
Class: Metabolism > Energy metabolism

Phosphate acetyltransferase-acetate kinase pathway, acetyl-CoA => acetate (module M00579, complete in this genome):
1. Acetyl-CoA <=> Acetyl phosphate. Acetyl-CoA + Orthophosphate <=> CoA + Acetyl phosphate (R00230, EC 2.3.1.8). Catalysed by phosphate acetyltransferase: pta (ALEK_0751).
2. Acetyl phosphate <=> Acetate. ATP + Acetate <=> ADP + Acetyl phosphate (R00315, EC 2.7.2.1). Catalysed by acetate kinase: ackA1 (ALEK_0750), ackA2 (ALEK_0752).

Reductive citrate cycle (Arnon-Buchanan cycle) (module M00173, partly present):
1. Acetyl-CoA => Pyruvate. 2 Reduced ferredoxin + Acetyl-CoA + CO2 + 2 H+ <=> 2 Oxidized ferredoxin + Pyruvate + CoA (R01196, EC 1.2.7.1, 1.2.7.11). Catalysed by pyruvate ferredoxin oxidoreductase alpha subunit: porA (ALEK_0218); pyruvate ferredoxin oxidoreductase beta subunit: porB (ALEK_0217); pyruvate ferredoxin oxidoreductase delta subunit: porD (ALEK_0219); pyruvate ferredoxin oxidoreductase gamma subunit: porG (ALEK_0220); 2-oxoglutarate/2-oxoacid ferredoxin oxidoreductase subunit alpha: oorA (ALEK_2475); 2-oxoglutarate/2-oxoacid ferredoxin oxidoreductase subunit beta: oorB (ALEK_2476). Alternatively: Pyruvate + CoA + Oxidized flavodoxin <=> Acetyl-CoA + CO2 + Reduced flavodoxin (R10866, EC 1.2.8.1). Catalysed by pyruvate synthase (flavodoxin) subunit A: porA; pyruvate synthase (flavodoxin) subunit B: porB; pyruvate synthase (flavodoxin) subunit C: porG; pyruvate synthase (flavodoxin) subunit D: porD.
2. Pyruvate => Phosphoenolpyruvate. Reaction R00199 or R00206. No gene is listed for this step.
3. Phosphoenolpyruvate => Oxaloacetate. Reaction R00345. No gene is listed for this step.
- Alternative to steps 2-3: Pyruvate => Oxaloacetate. ATP + Pyruvate + HCO3- <=> ADP + Orthophosphate + Oxaloacetate (R00344, EC 6.4.1.1). Catalysed by pyruvate carboxylase subunit B: oadA (ALEK_1829).
4. Oxaloacetate => (S)-Malate. (S)-Malate + NAD+ <=> Oxaloacetate + NADH + H+ (R00342, EC 1.1.1.37). Catalysed by malate dehydrogenase: mdh (ALEK_2124).
5. (S)-Malate <=> Fumarate. (S)-Malate <=> Fumarate + H2O (R01082, EC 4.2.1.2). Catalysed by fumarate hydratase, class I: fumA (ALEK_2816); fumarate hydratase, class II: fumC (ALEK_1470).
6. Fumarate <=> Succinate. Quinone + Succinate <=> Hydroquinone + Fumarate (R02164, EC 1.3.5.1). Catalysed by succinate dehydrogenase flavoprotein subunit: frdA (ALEK_2980); succinate dehydrogenase iron-sulfur subunit: frdB (ALEK_2981); succinate dehydrogenase subunit C: frdC (ALEK_2979). Alternatively: Succinate + NAD+ <=> Fumarate + NADH + H+ (R00402, EC 1.3.1.6). Catalysed by NADH-dependent fumarate reductase subunit A: sdhA (ALEK_0095).
7. Succinate => Succinyl-CoA. Reaction R00405. No gene is listed for this step.
8. Succinyl-CoA => 2-Oxoglutarate. 2 Reduced ferredoxin + Succinyl-CoA + CO2 + 2 H+ <=> 2 Oxidized ferredoxin + 2-Oxoglutarate + CoA (R01197, EC 1.2.7.11, 1.2.7.3). Catalysed by 2-oxoglutarate/2-oxoacid ferredoxin oxidoreductase subunit alpha: oorA; 2-oxoglutarate/2-oxoacid ferredoxin oxidoreductase subunit beta: oorB; 2-oxoglutarate ferredoxin oxidoreductase subunit delta: oorD (ALEK_2474); 2-oxoglutarate ferredoxin oxidoreductase subunit gamma: oorC (ALEK_2477).
9. 2-Oxoglutarate => Isocitrate. Isocitrate + NADP+ <=> 2-Oxoglutarate + CO2 + NADPH + H+ (R00267, EC 1.1.1.42). Catalysed by isocitrate dehydrogenase: icd (ALEK_2123).
10. Isocitrate => cis-Aconitate. Isocitrate <=> cis-Aconitate + H2O (R01900, EC 4.2.1.3). Catalysed by aconitate hydratase 2 / 2-methylisocitrate dehydratase: acnB (ALEK_1478); aconitate hydratase A / 2-methylisocitrate dehydratase: acnA (ALEK_2188).
11. cis-Aconitate => Citrate. Citrate <=> cis-Aconitate + H2O (R01325, EC 4.2.1.3). Catalysed by aconitate hydratase 2 / 2-methylisocitrate dehydratase: acnB; aconitate hydratase A / 2-methylisocitrate dehydratase: acnA.
12. Citrate => (3S)-Citryl-CoA. Reaction R01322. No gene is listed for this step.
13. (3S)-Citryl-CoA => Oxaloacetate + Acetyl-CoA. Reaction R00354. No gene is listed for this step.

Further reactions:
- Acetyl-CoA => Malonyl-CoA. ATP + Acetyl-CoA + HCO3- <=> ADP + Orthophosphate + Malonyl-CoA (R00742, EC 6.4.1.2). Catalysed by acetyl-CoA carboxylase, biotin carboxylase subunit: accC (ALEK_0084); acetyl-CoA carboxylase carboxyl transferase subunit alpha: accA (ALEK_0446); acetyl-CoA carboxylase carboxyl transferase subunit beta: accD (ALEK_0712); acetyl-CoA carboxylase biotin carboxyl carrier protein: accB (ALEK_0083).
- L-erythro-3-Methylmalyl-CoA => 2-Methylfumaryl-CoA. L-erythro-3-Methylmalyl-CoA <=> 2-Methylfumaryl-CoA + H2O (R05076, EC 4.2.1.148). Catalysed by 2-methylfumaryl-CoA hydratase: ALEK_2814.
- Acetoacetyl-CoA => Acetyl-CoA. 2 Acetyl-CoA <=> CoA + Acetoacetyl-CoA (R00238, EC 2.3.1.16, 2.3.1.9). Catalysed by acetyl-CoA C-acetyltransferase: ALEK_0073, fadI (ALEK_1464).
- 10-Formyltetrahydrofolate => 5,10-Methenyltetrahydrofolate. 5,10-Methenyltetrahydrofolate + H2O <=> 10-Formyltetrahydrofolate + H+ (R01655, EC 3.5.4.9). Catalysed by methylenetetrahydrofolate dehydrogenase (NADP+) / methenyltetrahydrofolate cyclohydrolase: folD (ALEK_0944).
- 5,10-Methenyltetrahydrofolate => 5,10-Methylenetetrahydrofolate. 5,10-Methylenetetrahydrofolate + NADP+ <=> 5,10-Methenyltetrahydrofolate + NADPH (R01220, EC 1.5.1.5). Catalysed by methylenetetrahydrofolate dehydrogenase (NADP+) / methenyltetrahydrofolate cyclohydrolase: folD.
- Acetate => Acetyl-CoA. ATP + Acetate + CoA <=> AMP + Diphosphate + Acetyl-CoA (R00235, EC 6.2.1.1). Catalysed by acetyl-CoA synthetase: acs (ALEK_2262), ALEK_2813.

Modules complete in this genome:
- Phosphate acetyltransferase-acetate kinase pathway, acetyl-CoA => acetate (M00579)
